A KEGG organism pathway
Organism: Rhizobium sullae (Prokaryotes > Bacteria > Alphaproteobacteria > Rhizobium)
The steps and any description are KEGG's general ones. This genome's genes are matched to them by orthology.

[Reaction sequence 1]
Step 1: (S)-Malate <=> Pyruvate + CO2. (S)-Malate + NADP+ <=> Pyruvate + CO2 + NADPH + H+ (R00216, EC 1.1.1.40). Catalysed by malate dehydrogenase (oxaloacetate-decarboxylating)(NADP+): N2599_00190, N2599_07495.
Step 2: Pyruvate => Phosphoenolpyruvate. ATP + Pyruvate + Orthophosphate <=> AMP + Phosphoenolpyruvate + Diphosphate (R00206, EC 2.7.9.1). Catalysed by pyruvate, orthophosphate dikinase: ppdK (N2599_02880).

[Reaction sequence 2 (genes listed for only part of it)]
Step 1: CO2 + D-Ribulose 1,5-bisphosphate => 3-Phospho-D-glycerate. Reaction R00024. No gene is listed for this step.
Step 2: 3-Phospho-D-glycerate => 3-Phospho-D-glyceroyl phosphate. ATP + 3-Phospho-D-glycerate <=> ADP + 3-Phospho-D-glyceroyl phosphate (R01512, EC 2.7.2.3). Catalysed by phosphoglycerate kinase: N2599_14480.
Step 3: 3-Phospho-D-glyceroyl phosphate => D-Glyceraldehyde 3-phosphate. D-Glyceraldehyde 3-phosphate + Orthophosphate + NAD+ <=> 3-Phospho-D-glyceroyl phosphate + NADH + H+ (R01061, EC 1.2.1.12). Catalysed by glyceraldehyde 3-phosphate dehydrogenase (phosphorylating): gap (N2599_14470).
Step 4: D-Glyceraldehyde 3-phosphate <=> Glycerone phosphate (R01015, EC 5.3.1.1). Catalysed by triosephosphate isomerase (TIM): tpiA (N2599_08290), tpiA (N2599_31830).
Step 5: D-Glyceraldehyde 3-phosphate + Glycerone phosphate => D-Fructose 1,6-bisphosphate. D-Fructose 1,6-bisphosphate <=> Glycerone phosphate + D-Glyceraldehyde 3-phosphate (R01068, EC 4.1.2.13). Catalysed by fructose-bisphosphate aldolase, class I: N2599_14485; fructose-bisphosphate aldolase, class II: fba (N2599_32100); fructose-bisphosphate aldolase, class I: N2599_31385.
Step 6: D-Fructose 1,6-bisphosphate => D-Fructose 6-phosphate. Reaction R00762. No gene is listed for this step.
Step 7: D-Fructose 6-phosphate + D-Glyceraldehyde 3-phosphate <=> D-Erythrose 4-phosphate + D-Xylulose 5-phosphate (R01067, EC 2.2.1.1). Catalysed by transketolase: tkt (N2599_14465), N2599_31855, N2599_31860.
Step 8: D-Erythrose 4-phosphate + Glycerone phosphate => Sedoheptulose 1,7-bisphosphate. Sedoheptulose 1,7-bisphosphate <=> Glycerone phosphate + D-Erythrose 4-phosphate (R01829, EC 4.1.2.13). Catalysed by fructose-bisphosphate aldolase, class I: N2599_14485; fructose-bisphosphate aldolase, class II: fba; fructose-bisphosphate aldolase, class I: N2599_31385.
Step 9: From the product of step 7: D-Erythrose 4-phosphate + D-Fructose 6-phosphate => Sedoheptulose 7-phosphate + D-Glyceraldehyde 3-phosphate. Sedoheptulose 7-phosphate + D-Glyceraldehyde 3-phosphate <=> D-Erythrose 4-phosphate + D-Fructose 6-phosphate (R08575, EC 2.2.1.2). Catalysed by transaldolase: tal (N2599_15410).
Step 10: From the product of step 8: Sedoheptulose 1,7-bisphosphate => Sedoheptulose 7-phosphate. Reaction R01845. No gene is listed for this step.
Step 11: Sedoheptulose 7-phosphate + D-Glyceraldehyde 3-phosphate <=> D-Ribose 5-phosphate + D-Xylulose 5-phosphate (R01641, EC 2.2.1.1). Catalysed by transketolase: tkt, N2599_31855, N2599_31860.
Step 12: D-Ribose 5-phosphate <=> D-Ribulose 5-phosphate (R01056, EC 5.3.1.6). Catalysed by ribose 5-phosphate isomerase A: rpiA (N2599_07430).
Step 13: From the product of step 11: D-Xylulose 5-phosphate => D-Ribulose 5-phosphate. D-Ribulose 5-phosphate <=> D-Xylulose 5-phosphate (R01529, EC 5.1.3.1). Catalysed by ribulose-phosphate 3-epimerase: rpe (N2599_07835), N2599_31355.
Step 14: D-Ribulose 5-phosphate => D-Ribulose 1,5-bisphosphate. Reaction R01523. No gene is listed for this step.

[Further reactions]
Oxaloacetate => (S)-Malate. (S)-Malate + NAD+ <=> Oxaloacetate + NADH + H+ (R00342, EC 1.1.1.37). Catalysed by malate dehydrogenase: mdh (N2599_16625).
Oxaloacetate => Phosphoenolpyruvate. ATP + Oxaloacetate <=> ADP + Phosphoenolpyruvate + CO2 (R00341, EC 4.1.1.49). Catalysed by phosphoenolpyruvate carboxykinase (ATP): N2599_18235.

Name of this pathway: Carbon fixation in photosynthetic organisms - Rhizobium sullae
KEGG pathway rsul00710
Class: Metabolism > Energy metabolism

[Modules complete in this genome]
CAM (Crassulacean acid metabolism), light (M00169)
